Pathway: Sulfur metabolism - Burkholderia orbicola
KEGG pathway bcm00920
Organism: Burkholderia orbicola (Prokaryotes > Bacteria > Betaproteobacteria > Burkholderia)
Genes are placed on KEGG's reference pathway by orthology. The organism may not use every step.
Class: Metabolism > Energy metabolism

[Assimilatory sulfate reduction, sulfate => H2S (module M00176, complete in this genome)]
Step 1: Sulfate <=> Adenylyl sulfate. ATP + Sulfate <=> Diphosphate + Adenylyl sulfate (R00529, EC 2.7.7.4). Catalysed by sulfate adenylyltransferase subunit 1: Bcenmc03_2476; sulfate adenylyltransferase subunit 2: Bcenmc03_2477.
Step 2: Adenylyl sulfate => 3'-Phosphoadenylyl sulfate. ATP + Adenylyl sulfate <=> ADP + 3'-Phosphoadenylyl sulfate (R00509, EC 2.7.1.25). Catalysed by adenylylsulfate kinase: Bcenmc03_0755, Bcenmc03_5895.
Step 3: 3'-Phosphoadenylyl sulfate => Sulfite. Thioredoxin + 3'-Phosphoadenylyl sulfate <=> Thioredoxin disulfide + Sulfite + Adenosine 3',5'-bisphosphate (R02021, EC 1.8.4.8). Catalysed by phosphoadenosine phosphosulfate reductase: Bcenmc03_2478.
Step 4: Sulfite <=> Hydrogen sulfide. Hydrogen sulfide + 3 NADP+ + 3 H2O <=> Sulfite + 3 NADPH + 3 H+ (R00858, EC 1.8.1.2). Catalysed by sulfite reductase (NADPH) flavoprotein alpha-component: Bcenmc03_5799; sulfite reductase (NADPH) hemoprotein beta-component: Bcenmc03_2480, Bcenmc03_5807.

[Cysteine biosynthesis, serine => cysteine (module M00021, complete in this genome)]
Step 1: L-Serine => O-Acetyl-L-serine. L-Serine + Acetyl-CoA <=> O-Acetyl-L-serine + CoA (R00586, EC 2.3.1.30). Catalysed by serine O-acetyltransferase: Bcenmc03_2102, Bcenmc03_4004, Bcenmc03_4482.
Step 2: O-Acetyl-L-serine + Hydrogen sulfide => L-Cysteine. O-Acetyl-L-serine + Hydrogen sulfide <=> L-Cysteine + Acetate (R00897, EC 2.5.1.47). Catalysed by cysteine synthase: Bcenmc03_6411.

[Dimethylsulfoniopropionate (DMSP) degradation, demethylation pathway, DMSP => methanethiol (module M00990, partly present)]
Step 1: S,S-Dimethyl-beta-propiothetin => 3-(Methylthio)propanoate. Reaction R10333. No gene is listed for this step.
Step 2: 3-(Methylthio)propanoate => 3-(Methylthio)propanoyl-CoA. ATP + 3-(Methylthio)propanoate + CoA <=> AMP + Diphosphate + 3-(Methylthio)propanoyl-CoA (R10820, EC 6.2.1.44). Catalysed by 3-(methylthio)propionyl---CoA ligase: Bcenmc03_1930, Bcenmc03_3222.
Step 3: 3-(Methylthio)propanoyl-CoA => 3-(Methylthio)acryloyl-CoA. 3-(Methylthio)propanoyl-CoA + Acceptor <=> 3-(Methylthio)acryloyl-CoA + Reduced acceptor (R11130, EC 1.3.99.41). Catalysed by 3-(methylsulfanyl)propanoyl-CoA dehydrogenase: Bcenmc03_2748, Bcenmc03_6766.
Step 4: 3-(Methylthio)acryloyl-CoA => Methanethiol + Acetaldehyde. Reaction R10936. No gene is listed for this step.

[Further reactions]
Thiosulfate => Sulfate. Thiosulfate + 5 H2O + 8 Ferricytochrome c <=> 2 Sulfate + 8 Ferrocytochrome c + 10 H+ (R10151). Catalysed by sulfane dehydrogenase subunit SoxC: Bcenmc03_6198; S-disulfanyl-L-cysteine oxidoreductase SoxD: Bcenmc03_6197.
O-Succinyl-L-homoserine + Hydrogen sulfide => Succinate + L-Homocysteine. O-Succinyl-L-homoserine + Hydrogen sulfide <=> L-Homocysteine + Succinate (R01288, EC 2.5.1.-). Catalysed by O-succinylhomoserine sulfhydrylase: Bcenmc03_3562.
Hydrogen sulfide => Polysulfide. n Hydrogen sulfide + n Quinone <=> Polysulfide + n Hydroquinone (R10152, EC 1.8.5.4). Catalysed by sulfide:quinone oxidoreductase: Bcenmc03_1762.
Methanethiol => Hydrogen sulfide. Methanethiol + Oxygen + H2O <=> Hydrogen sulfide + Formaldehyde + Hydrogen peroxide (R01851, EC 1.8.3.4). Catalysed by methanethiol oxidase: Bcenmc03_2597.
Thiosulfate => Sulfite. Thiosulfate + Cyanide ion <=> Sulfite + Thiocyanate (R01931, EC 2.8.1.1). Catalysed by thiosulfate/3-mercaptopyruvate sulfurtransferase: Bcenmc03_3652.
L-Homoserine => O-Succinyl-L-homoserine. Succinyl-CoA + L-Homoserine <=> CoA + O-Succinyl-L-homoserine (R01777, EC 2.3.1.46). Catalysed by homoserine O-acetyltransferase/O-succinyltransferase: Bcenmc03_3115.
Alkanesulfonate => Sulfite. Alkanesulfonate + Reduced FMN + Oxygen <=> Aldehyde + FMN + Sulfite + H2O (R07210, EC 1.14.14.5). Catalysed by FMN reductase: Bcenmc03_5102, Bcenmc03_6635; alkanesulfonate monooxygenase: Bcenmc03_1538, Bcenmc03_3261, Bcenmc03_3988, Bcenmc03_5872.
Dimethyl sulfone => Methanesulfonic acid. Dimethyl sulfone + 2 Reduced FMN + 2 Oxygen <=> Methanesulfonic acid + Formaldehyde + 2 FMN + 2 H2O (R10203, EC 1.14.14.35). Catalysed by dimethylsulfone monooxygenase: Bcenmc03_6634.
Methanesulfonic acid => Sulfite. Methanesulfonic acid + Reduced FMN + Oxygen <=> FMN + Sulfite + H2O + Formaldehyde (R10206, EC 1.14.14.34, 1.14.14.5). Catalysed by FMN reductase: Bcenmc03_5102, Bcenmc03_6635; alkanesulfonate monooxygenase: Bcenmc03_1538, Bcenmc03_3261, Bcenmc03_3988, Bcenmc03_5872.

[Other genes on the map]
Bcenmc03_2966: sulfate ABC transporter, periplasmic sulfate-binding protein [K02048]
Bcenmc03_1578: sulfate ABC transporter, periplasmic sulfate-binding protein [K23163]
Bcenmc03_1579: sulfate ABC transporter, inner membrane subunit CysT [K02046]
Bcenmc03_1580: sulfate ABC transporter, inner membrane subunit CysW [K02047]
Bcenmc03_1581: sulfate ABC transporter, ATPase subunit [K02045; EC 7.3.2.3]
Bcenmc03_2896: taurine ABC transporter, periplasmic binding protein [K15551]
Bcenmc03_2894: binding-protein-dependent transport systems inner membrane component [K15552]
Bcenmc03_2895: ABC transporter related [K10831; EC 7.6.2.7]
Bcenmc03_0053: NMT1/THI5 like domain protein [K15553]
Bcenmc03_1521: aliphatic sulfonates family ABC transporter, periplsmic ligand-binding protein [K15553]
Bcenmc03_1998: nitrate ABC transporter, periplasmic nitrate-binding protein, putative [K15553]
Bcenmc03_3263: NMT1/THI5 like domain protein [K15553]
Bcenmc03_3267: aliphatic sulfonates family ABC transporter, periplsmic ligand-binding protein [K15553]
Bcenmc03_3498: ABC nitrate/sulfonate/bicarbonate family transporter, periplasmic ligand binding protein [K15553]
Bcenmc03_3502: ABC nitrate/sulfonate/bicarbonate family transporter, periplasmic ligand binding protein [K15553]
Bcenmc03_3510: aliphatic sulfonates family ABC transporter, periplsmic ligand-binding protein [K15553]
Bcenmc03_3930: ABC nitrate/sulfonate/bicarbonate transporter, periplasmic ligand binding protein [K15553]
Bcenmc03_3990: ABC nitrate/sulfonate/bicarbonate family transporter, periplasmic ligand binding protein [K15553]
Bcenmc03_5629: aliphatic sulfonates family ABC transporter, periplsmic ligand-binding protein [K15553]
Bcenmc03_5871: aliphatic sulfonates family ABC transporter, periplsmic ligand-binding protein [K15553]
Bcenmc03_6192: ABC transporter substrate binding protein [K15553]
Bcenmc03_6201: ABC nitrate/sulfonate/bicarbonate transporter, periplasmic ligand binding protein [K15553]
Bcenmc03_6342: aliphatic sulfonates family ABC transporter, periplsmic ligand-binding protein [K15553]
Bcenmc03_6677: aliphatic sulfonates family ABC transporter, periplsmic ligand-binding protein [K15553]
Bcenmc03_0051: binding-protein-dependent transport systems inner membrane component [K15554]
Bcenmc03_1539: binding-protein-dependent transport systems inner membrane component [K15554]
Bcenmc03_1999: binding-protein-dependent transport systems inner membrane component [K15554]
Bcenmc03_3264: binding-protein-dependent transport systems inner membrane component [K15554]
Bcenmc03_3503: binding-protein-dependent transport systems inner membrane component [K15554]
Bcenmc03_3504: binding-protein-dependent transport systems inner membrane component [K15554]
Bcenmc03_3991: binding-protein-dependent transport systems inner membrane component [K15554]
Bcenmc03_3992: binding-protein-dependent transport systems inner membrane component [K15554]
Bcenmc03_6194: binding-protein-dependent transport systems inner membrane component [K15554]
Bcenmc03_6343: binding-protein-dependent transport systems inner membrane component [K15554]
Bcenmc03_0052: ABC transporter related [K15555; EC 7.6.2.14]
Bcenmc03_1540: ABC transporter related [K15555; EC 7.6.2.14]
Bcenmc03_2000: ABC transporter related [K15555; EC 7.6.2.14]
Bcenmc03_3265: ABC transporter related [K15555; EC 7.6.2.14]
Bcenmc03_3505: ABC transporter related [K15555; EC 7.6.2.14]
Bcenmc03_6193: ABC transporter related [K15555; EC 7.6.2.14]
Bcenmc03_6344: ABC transporter related [K15555; EC 7.6.2.14]

[Modules complete in this genome]
Cysteine biosynthesis, serine => cysteine (M00021)
Assimilatory sulfate reduction, sulfate => H2S (M00176)
